beta-Alanine metabolism in Mycobacterium heraklionense
Subsystem of 512402.5 (emmamglass/ProbioticsAndWomensHealth), a genome-scale metabolic model of Mycobacterium heraklionense. It holds 8 reactions and 82 genes.
The model file names no subsystems; reactions are grouped by the subsystem or pathway that their identifiers have in BiGG, VMH, KEGG or MetaCyc, so a group may be only a fragment of its pathway.
The model names genes by KEGG entries, such as fri:FraEuI1c_3336. These are probably homologs, not this organism's own genes.

1. 3-aminopropanal:NAD+ oxidoreductase, EC 1.2.1.-, 1.2.1.19, 1.2.1.3
   3-Aminopropanal + H2O + NAD ⇌ beta-Alanine + NADH + 2 H+  (cytosol)
   Genes: fri:FraEuI1c_3336 or mhib:MHIB_30020 or mmin:MMIN_19340 or rhod:AOT96_30700 or sld:T261_0279 or mjd:JDM601_1113 or mter:4434518_03495 or mhib:MHIB_27880 or mter:4434518_02712 or lbj:LBJ_0465 or mjd:JDM601_3478 or mjd:JDM601_3365

2. 3-Aminopropanoate:2-oxoglutarate aminotransferase, EC 2.6.1.19, 2.6.1.55
   2-Oxoglutarate + beta-Alanine ⇌ L-Glutamate + 3-Oxopropanoate  (cytosol)
   Genes: mter:4434518_02309

3. 3-Oxopropanoate:NAD+ oxidoreductase (decarboxylating,, EC 1.2.1.18, 1.2.1.27
   NAD + CoA + 3-Oxopropanoate ⇌ NADH + CO2 + Acetyl-CoA  (cytosol)
   Genes: mmin:MMIN_09910

4. 3-Oxopropanoate:NADP+ oxidoreductase (decarboxylating,, EC 1.2.1.18
   NADP + CoA + 3-Oxopropanoate ⇌ NADPH + CO2 + Acetyl-CoA  (cytosol)
   Genes: mmin:MMIN_09910

5. Pantoate:Beta-Alanine Ligase (Amp-Forming), EC 6.3.2.1
   ATP + beta-Alanine + Pantoate → PPi + AMP + 2 H+ + PAN  (cytosol)
   Genes: mmin:MMIN_12850

6. 3-Hydroxypropionyl-CoA hydro-lyase, EC 4.2.1.116, 4.2.1.17
   3-Hydroxypropanoyl-CoA ⇌ H2O + Acrylyl-CoA  (cytosol)
   Genes: mter:4434518_01002 or mchi:AN480_23360 or mhas:MHAS_00736 or mhib:MHIB_18600 or mhib:MHIB_01990 or mmin:MMIN_26600 or amyb:BKN51_03570 or mcht:MCHIJ_42380 or mmin:MMIN_24750 or mmae:MMARE11_45860 or mmin:MMIN_15090 or mmin:MMIN_12280 or dex:HWD60_13890 or mhib:MHIB_08750 or mhib:MHIB_20030 or mmin:MMIN_23510 or mmin:MMIN_24370 or mter:4434518_02165 or mjd:JDM601_3394 or mhib:MHIB_02380 or mter:4434518_03383 or mmin:MMIN_04740 or mter:4434518_03490 or mhib:MHIB_30470 or sdf:ACG33_12435 or mjd:JDM601_0709 or mhib:MHIB_06530 or mhib:MHIB_02690 or mmin:MMIN_11520 or mhib:MHIB_02280 or mjd:JDM601_0925

7. Propanoyl-Coa:(Acceptor) 2,3-Oxidoreductase, EC 1.3.99.3
   Acrylyl-CoA + FADH2 → FAD + Propionyl-CoA  (cytosol)
   Genes: mter:4434518_00899 or mhib:MHIB_02120 or reh:H16_A0101 or mhib:MHIB_02460 or sand:H3309_14440 or rrz:CS378_12610 or mkr:MKOR_40670 or rpa:RPA1710 or roa:Pd630_LPD06536 or mjd:JDM601_0870 or mhib:MHIB_32660 or rpa:RPA4798 or rca:Rcas_1889 or mrh:MycrhN_4251 or rme:Rmet_4574 or bic:LMTR13_05485 or fre:Franean1_4497 or fal:FRAAL2621 or rpt:Rpal_1908 or rpa:RPA1708 or rha:RHA1_ro10306 or mjd:JDM601_0735 or psey:GU243_03785 or psee:FRP1_20730 or mmin:MMIN_05600 or rpa:RPA1709 or rpx:Rpdx1_4212 or aol:S58_21410 or rpc:RPC_2197 or mtuc:J113_21320 or mhib:MHIB_19600 or eke:EK0264_09235 or mmi:MMAR_3982 or mhib:MHIB_22660

8. L-Aspartate 1-Carboxy-Lyase (Beta-Alanine-Forming), EC 4.1.1.11, 4.1.1.15
   L-Aspartate + H+ → beta-Alanine + CO2  (cytosol)
   Genes: mhib:MHIB_31510 or mter:4434518_03229